# Pantothenate and CoA biosynthesis - Peptostreptococcaceae bacterium oral taxon 929
KEGG pathway pbq00770
Organism: Peptostreptococcaceae bacterium oral taxon 929 (Prokaryotes > Bacteria > Clostridia > unclassified Peptostreptococcaceae)
Projected from a reference pathway through KEGG orthologs, so not all of it need apply to this organism.
Only part of this genome's gene assignments is listed here.
Class: Metabolism > Metabolism of cofactors and vitamins

Coenzyme A biosynthesis, pantothenate => CoA (module M00120, complete in this genome)
Step 1: Pantothenate => D-4'-Phosphopantothenate. ATP + Pantothenate <=> ADP + D-4'-Phosphopantothenate (R03018, EC 2.7.1.33). Catalysed by type III pantothenate kinase: C3V37_02425.
Step 2: D-4'-Phosphopantothenate => (R)-4'-Phosphopantothenoyl-L-cysteine. CTP + D-4'-Phosphopantothenate + L-Cysteine <=> CMP + Diphosphate + (R)-4'-Phosphopantothenoyl-L-cysteine (R04231, EC 6.3.2.5). Catalysed by phosphopantothenoylcysteine decarboxylase / phosphopantothenate---cysteine ligase: coaBC (C3V37_02050).
Step 3: (R)-4'-Phosphopantothenoyl-L-cysteine => Pantetheine 4'-phosphate. (R)-4'-Phosphopantothenoyl-L-cysteine <=> Pantetheine 4'-phosphate + CO2 (R03269, EC 4.1.1.36). Catalysed by phosphopantothenoylcysteine decarboxylase / phosphopantothenate---cysteine ligase: coaBC.
Step 4: Pantetheine 4'-phosphate <=> Dephospho-CoA. ATP + Pantetheine 4'-phosphate <=> Diphosphate + Dephospho-CoA (R03035, EC 2.7.7.3). Catalysed by pantetheine-phosphate adenylyltransferase: C3V37_01965.
Step 5: Dephospho-CoA => CoA. ATP + Dephospho-CoA <=> ADP + CoA (R00130, EC 2.7.1.24). Catalysed by dephospho-CoA kinase: coaE (C3V37_00280).

Further reactions
  CoA + Apo-[acyl-carrier protein] => Acyl-carrier protein + Adenosine 3',5'-bisphosphate. CoA + Apo-[acyl-carrier protein] <=> Adenosine 3',5'-bisphosphate + Acyl-carrier protein (R01625, EC 2.7.8.-). Catalysed by 4'-phosphopantetheinyl transferase: C3V37_04350.
  Pantetheine => Pantetheine 4'-phosphate. ATP + Pantetheine <=> ADP + Pantetheine 4'-phosphate (R02971, EC 2.7.1.33). Catalysed by type III pantothenate kinase: C3V37_02425.
  N-((R)-Pantothenoyl)-L-cysteine => (R)-4'-Phosphopantothenoyl-L-cysteine. ATP + N-((R)-Pantothenoyl)-L-cysteine <=> ADP + (R)-4'-Phosphopantothenoyl-L-cysteine (R04391, EC 2.7.1.33). Catalysed by type III pantothenate kinase: C3V37_02425.

Modules complete in this genome
  Coenzyme A biosynthesis, pantothenate => CoA (M00120)
